Organism: Geobacillus kaustophilus HTA426. Proteins placed by automatic annotation (unreviewed entries).

Sub-pathway: L-cysteine from L-serine
Step 1 of 2: serine O-acetyltransferase (EC 2.3.1.30). Genes: GK0084 (Q5L430)
  L-serine + acetyl-CoA = O-acetyl-L-serine + CoA [RHEA:24560]
Step 2 of 2: cysteine synthase (EC 2.5.1.47). Genes: GK1525 (Q5KZS6), GK0065 (Q5L3S8)
  O-acetyl-L-serine + hydrogen sulfide = L-cysteine + acetate [RHEA:14829]

Pathway: L-cysteine biosynthesis (amino-acid biosynthesis) in Geobacillus kaustophilus HTA426.
